Protein biosynthesis > ribosome biogenesis > large ribosomal subunit (LSU) > LSU proteome > component uL11
Beta vulgaris subsp. vulgaris, MapMan bin assignment (MapMan store resource 534)

Identifier: 17.1.2.1.10
Parent bin: Protein biosynthesis > ribosome biogenesis > large ribosomal subunit (LSU) > LSU proteome

Genes assigned to this bin (2):
- bv7_162160_wscq
- bv9_207930_xjzk
